Pathway: Flagellar assembly - Pseudoprevotella muciniphila
KEGG pathway alq02040
Organism: Pseudoprevotella muciniphila (Prokaryotes > Bacteria > Bacteroidota > Pseudoprevotella)
Genes are placed on KEGG's reference pathway by orthology. The organism may not use every step.
Class: Cellular Processes > Cell motility

[Genes]
* C7Y71_000925: RNA polymerase sigma factor RpoD/SigA [K03086]
* rpoN (C7Y71_006540): RNA polymerase sigma-54 factor [K03092]
